Organism: Candidatus Bartonella washoeensis Sb944nv. Proteins placed by automatic annotation (unreviewed entries).

Member: glycerol-3-phosphate dehydrogenase [NAD(P)(+)] (EC 1.1.1.94); glycerol-3-phosphate dehydrogenase (NAD(+)) (EC 1.1.1.8). Genes: gpsA (MCQ_00896, J1J6G2)
  sn-glycerol 3-phosphate + NAD(+) = dihydroxyacetone phosphate + NADH + H(+) [RHEA:11092]
  sn-glycerol 3-phosphate + NADP(+) = dihydroxyacetone phosphate + NADPH + H(+) [RHEA:11096]

Pathway: glycerophospholipid metabolism (membrane lipid metabolism) in Candidatus Bartonella washoeensis Sb944nv.
